# FoxO signaling pathway - Delphinus delphis (saddleback dolphin)
KEGG pathway ddp04068
Organism: Delphinus delphis (saddleback dolphin) (Eukaryotes > Animals > Mammals > Artiodactyla)
The steps and any description are KEGG's general ones. This genome's genes are matched to them by orthology.
Class: Environmental Information Processing > Signal transduction

The forkhead box O (FOXO) family of transcription factors regulates the expression of genes in cellular physiological events including apoptosis, cell-cycle control, glucose metabolism, oxidative stress resistance, and longevity. A central regulatory mechanism of FOXO proteins is phosphorylation by the serine-threonine kinase Akt/protein kinase B (Akt/PKB), downstream of phosphatidylinositol 3-kinase (PI3K), in response to insulin or several growth factors. Phosphorylation at three conserved residues results in the export of FOXO proteins from the nucleus to the cytoplasm, thereby decreasing expression of FOXO target genes. In contrast, the stress-activated c-Jun N-terminal kinase (JNK) and the energy sensing AMP-activated protein kinase (AMPK), upon oxidative and nutrient stress stimuli phosphorylate and activate FoxOs. Aside from PKB, JNK and AMPK, FOXOs are regulated by multiple players through several post-translational modifications, including phosphorylation, but also acetylation, methylation and ubiquitylation.

Interactions and regulation (reference wiring, genes placed by orthology):
  TGFB1/TGFB2/TGFB3 activates TGFBR1/TGFBR2.
  TGFBR1/TGFBR2 activates SMAD3.
  ADP activates STK11.
  STK11 activates PRKAA1 group (PRKAA1, PRKAA2, PRKAB1, PRKAB2, PRKAG3, PRKAG2, PRKAG1) and FOXO1 group (FOXO1, FOXO3, FOXO4, FOXO6) by phosphorylation.
  PRKAA1 group activates FOXO1 group by phosphorylation.
  AMP activates STK11.
  SMAD4 activates SMAD3.
  MAPK9/MAPK8 activates FOXO1 group by phosphorylation.
  STK4 activates FOXO1 group by phosphorylation.
  NLK inhibits FOXO1 group by phosphorylation.
  IGF1 activates IGF1R.
  IGF1R activates IRS1 group (IRS1, IRS2, IRS4, 132438881 [IRS3]).
  IRS1 group activates PIK3CA group (PIK3CA, PIK3CB, PIK3CD, PIK3R3, PIK3R2, PIK3R1).
  PIK3CA group activates Phosphatidylinositol-3,4,5-trisphosphate.
  Phosphatidylinositol-3,4,5-trisphosphate activates PDPK1.
  PDPK1 activates CHUK/IKBKB, AKT3/AKT2/AKT1 and SGK1/SGK2/SGK3 by phosphorylation.
  SGK1/SGK2/SGK3 inhibits FOXO1 group by phosphorylation.
  AKT3/AKT2/AKT1 activates CHUK/IKBKB by phosphorylation.
  AKT3/AKT2/AKT1 inhibits FOXO1 group by phosphorylation.
  CHUK/IKBKB inhibits FOXO1 group by phosphorylation.
  CHUK/IKBKB inhibits PTEN.
  PTEN inhibits Phosphatidylinositol-3,4,5-trisphosphate by dephosphorylation.
  INS activates INSR.
  INSR activates IRS1 group.
  SETD7 inhibits FOXO1 group by methylation.
  L-Glutamate activates GRM1.
  GRM1 binds HOMER2/HOMER3/HOMER1 and AGAP2.
  HOMER2/HOMER3/HOMER1 indirectly activates PIK3CA group.
  AGAP2 indirectly activates PIK3CA group.
  IL6 indirectly activates STAT3.
  STAT3 activates FOXO1 group.
  IL10 indirectly activates STAT3.
  CSNK1E activates FOXO1 group by phosphorylation.
  MAPK13 group (MAPK13, MAPK14, MAPK12, MAPK11) activates FOXO1 group by phosphorylation.
  CDK2 inhibits FOXO1 group by phosphorylation.
  PRMT1 activates FOXO1 group by methylation.
  USP7 inhibits FOXO1 group.
  FOXO1 group induces expression of CCNB1/CCNB2/CCNB3, CCND1/CCND2, CCNG2, 132427410 [CDKN2B], CDKN2D, CDKN1A, CDKN1B, RBL2, PLK1 group (PLK1, PLK2, PLK3, PLK4), GADD45B/GADD45G/GADD45A, FASLG, BCL2L11, TNFSF10, BCL6, BNIP3, GABARAP/GABARAPL2/GABARAPL1, CAT, SOD2, ATM, PCK2/PCK1, G6PC1/G6PC3, IL7R, KLF2, S1PR1/S1PR4, RAG1/RAG2, FBXO32/FBXO25 and DEPP1.
  EGF activates EGFR.
  EGFR activates GRB2.
  GRB2 activates SOS2/SOS1/132422317 [SOS].
  SOS2/SOS1/132422317 [SOS] activates HRAS group (HRAS, KRAS, NRAS, 132422776 [HRAS]).
  HRAS group activates BRAF/RAF1/ARAF.
  BRAF/RAF1/ARAF activates MAP2K1/MAP2K2 by phosphorylation.
  MAP2K1/MAP2K2 activates MAPK1/MAPK3 by phosphorylation.
  MAPK1/MAPK3 inhibits FOXO1 group by phosphorylation.

Genes:
  PIK3CA (132424916): (RefSeq) phosphatidylinositol 4,5-bisphosphate 3-kinase catalytic subunit alpha isoform [K00922; EC 2.7.1.153]
  PIK3CB (132425021): (RefSeq) phosphatidylinositol 4,5-bisphosphate 3-kinase catalytic subunit beta isoform [K00922; EC 2.7.1.153]
  PIK3CD (132426919): (RefSeq) phosphatidylinositol 4,5-bisphosphate 3-kinase catalytic subunit delta isoform [K00922; EC 2.7.1.153]
  G6PC1 (132414675): (RefSeq) glucose-6-phosphatase catalytic subunit 1 [K01084; EC 3.1.3.9]
  G6PC3 (132415230): (RefSeq) glucose-6-phosphatase 3 isoform X1 [K01084; EC 3.1.3.9]
  PTEN (132439179): (RefSeq) phosphatidylinositol 3,4,5-trisphosphate 3-phosphatase and dual-specificity protein phosphatase PTEN [K01110; EC 3.1.3.16, 3.1.3.48, 3.1.3.67]
  PCK2 (132420403): (RefSeq) phosphoenolpyruvate carboxykinase [GTP], mitochondrial [K01596; EC 4.1.1.32]
  PCK1 (132438986): (RefSeq) phosphoenolpyruvate carboxykinase, cytosolic [GTP] [K01596; EC 4.1.1.32]
  CDK2 (132433758): (RefSeq) cyclin-dependent kinase 2 isoform X1 [K02206; EC 2.7.11.22]
  PIK3R3 (132420358): phosphoinositide-3-kinase regulatory subunit alpha/beta/delta [K02649]
  PIK3R2 (132422912): phosphoinositide-3-kinase regulatory subunit alpha/beta/delta [K02649]
  PIK3R1 (132423528): phosphoinositide-3-kinase regulatory subunit alpha/beta/delta [K02649]
  132422776: GTPase HRas [K02833]
  HRAS (132430204): GTPase HRas [K02833]
  SOS2 (132420292): son of sevenless [K03099]
  132422317: son of sevenless [K03099]
  SOS1 (132434967): son of sevenless [K03099]
  CAT (132429863): (RefSeq) catalase isoform X1 [K03781; EC 1.11.1.6]
  SKP2 (132423632): F-box and leucine-rich repeat protein 1 (S-phase kinase-associated protein 2) [K03875]
  S1PR1 (132434773): sphingosine 1-phosphate receptor 1 [K04288]
  S1PR4 (132421729): sphingosine 1-phosphate receptor 4 [K04293]
  EGF (132426110): epidermal growth factor [K04357]
  EGFR (132430855): (RefSeq) epidermal growth factor receptor isoform X1 [K04361; EC 2.7.10.1]
  GRB2 (132414414): growth factor receptor-bound protein 2 [K04364]
  BRAF (132431249): (RefSeq) serine/threonine-protein kinase B-raf isoform X1 [K04365; EC 2.7.11.1]
  RAF1 (132432526): (RefSeq) RAF proto-oncogene serine/threonine-protein kinase [K04366; EC 2.7.11.1]
  MAP2K1 (132420885): (RefSeq) dual specificity mitogen-activated protein kinase kinase 1 [K04368; EC 2.7.12.2]
  MAP2K2 (132422634): (RefSeq) dual specificity mitogen-activated protein kinase kinase 2 [K04369; EC 2.7.12.2]
  MAPK1 (132436061): (RefSeq) mitogen-activated protein kinase 1 isoform X1 [K04371; EC 2.7.11.24]
  MAPK3 (132438124): (RefSeq) mitogen-activated protein kinase 3 [K04371; EC 2.7.11.24]
  TGFBR2 (132432126): TGF-beta receptor type-2 isoform X1 [K04388; EC 2.7.11.30]
  FASLG (132423616): tumor necrosis factor ligand superfamily member 6 isoform X1 [K04389]
  GADD45B (132422569): (RefSeq) growth arrest and DNA damage-inducible protein GADD45 beta isoform X1 [K04402]
  GADD45G (132426752): (RefSeq) growth arrest and DNA damage-inducible protein GADD45 gamma [K04402]
  GADD45A (132432856): (RefSeq) growth arrest and DNA damage-inducible protein GADD45 alpha [K04402]
  STK4 (132437520): serine/threonine kinase 4 [K04411]
  MAPK9 (132423002): (RefSeq) mitogen-activated protein kinase 9 isoform X1 [K04440; EC 2.7.11.24]
  MAPK8 (132439873): (RefSeq) mitogen-activated protein kinase 8 isoform X1 [K04440; EC 2.7.11.24]
  MAPK13 (132432049): (RefSeq) mitogen-activated protein kinase 13 isoform X1 [K04441; EC 2.7.11.24]
  MAPK14 (132432051): (RefSeq) mitogen-activated protein kinase 14 isoform X1 [K04441; EC 2.7.11.24]
  MAPK12 (132434173): (RefSeq) mitogen-activated protein kinase 12 isoform X1 [K04441; EC 2.7.11.24]
  MAPK11 (132434174): (RefSeq) mitogen-activated protein kinase 11 isoform X1 [K04441; EC 2.7.11.24]
  AKT3 (132414392): (RefSeq) RAC-gamma serine/threonine-protein kinase isoform X1 [K04456; EC 2.7.11.1]
  AKT2 (132416502): (RefSeq) RAC-beta serine/threonine-protein kinase [K04456; EC 2.7.11.1]
  AKT1 (132419946): (RefSeq) RAC-alpha serine/threonine-protein kinase isoform X1 [K04456; EC 2.7.11.1]
  CHUK (132439705): (RefSeq) inhibitor of nuclear factor kappa-B kinase subunit alpha isoform X1 [K04467; EC 2.7.11.10]
  NLK (132414555): (RefSeq) serine/threonine-protein kinase NLK [K04468; EC 2.7.11.24]
  EP300 (132434106): (RefSeq) histone acetyltransferase p300 [K04498; EC 2.3.1.48]
  CREBBP (132437967): (RefSeq) CREB-binding protein isoform X1 [K04498; EC 2.3.1.48]
  SMAD4 (132436288): mothers against decapentaplegic homolog 4 [K04501]
  CCND1 (132430150): G1/S-specific cyclin-D1 [K04503]
  INS (132430174): insulin [K04526]
  INSR (132422701): (RefSeq) insulin receptor isoform X1 [K04527; EC 2.7.10.1]
  SOD2 (132436809): (RefSeq) superoxide dismutase [Mn], mitochondrial [K04564; EC 1.15.1.1]
  GRM1 (132437232): metabotropic glutamate receptor 1 [K04603]
  TGFBR1 (132427215): TGF-beta receptor type-1 isoform X1 [K04674; EC 2.7.11.30]
  132427410: cyclin-dependent kinase inhibitor 2B [K04685]
  STAT3 (132414788): signal transducer and activator of transcription 3 [K04692]
  TNFSF10 (132424927): tumor necrosis factor ligand superfamily member 10 isoform X1 [K04721]
  ATM (132429552): (RefSeq) serine-protein kinase ATM isoform X1 [K04728; EC 2.7.11.1]
  IL7R (132422282): interleukin-7 receptor subunit alpha isoform X1 [K05072]
  IGF1R (132420760): (RefSeq) insulin-like growth factor 1 receptor [K05087; EC 2.7.10.1]
  IL6 (132430623): interleukin-6 isoform X1 [K05405]
  IL10 (132424432): interleukin-10 [K05443]
  IGF1 (132433994): insulin-like growth factor 1 [K05459]
  CCNB1 (132422206): (RefSeq) G2\/mitotic-specific cyclin-B1 [K05868]
  PDPK1 (132437932): (RefSeq) 3-phosphoinositide-dependent protein kinase 1 isoform X1 [K06276; EC 2.7.11.1]
  CDKN2D (132422766): cyclin-dependent kinase inhibitor 2D [K06623]
  CDKN1B (132433506): cyclin-dependent kinase inhibitor 1B [K06624]
  CDKN1A (132432044): cyclin-dependent kinase inhibitor 1A [K06625]
  PLK1 (132438802): (RefSeq) serine/threonine-protein kinase PLK1 isoform X1 [K06631; EC 2.7.11.21]
  MDM2 (132433874): (RefSeq) E3 ubiquitin-protein ligase Mdm2 [K06643; EC 2.3.2.27]
  IRS2 (132413700): insulin receptor substrate 2 [K07187]
  132414260: MFS transporter, SP family, solute carrier family 2 (facilitated glucose transporter), member 4 [K07191]
  PRKAA1 (132423612): (RefSeq) 5'-AMP-activated protein kinase catalytic subunit alpha-1 isoform X1 [K07198; EC 2.7.11.31]
  PRKAA2 (132432404): (RefSeq) 5'-AMP-activated protein kinase catalytic subunit alpha-2 isoform X1 [K07198; EC 2.7.11.31]
  PRKAB1 (132435888): 5'-AMP-activated protein kinase, regulatory beta subunit [K07199]
  PRKAB2 (132436023): 5'-AMP-activated protein kinase, regulatory beta subunit [K07199]
  PRKAG3 (132428006): 5'-AMP-activated protein kinase, regulatory gamma subunit [K07200]
  PRKAG2 (132431316): 5'-AMP-activated protein kinase, regulatory gamma subunit [K07200]
  PRKAG1 (132433645): 5'-AMP-activated protein kinase, regulatory gamma subunit [K07200]
  FOXO1 (132413847): forkhead box protein O1 [K07201]
  IKBKB (132417621): (RefSeq) inhibitor of nuclear factor kappa-B kinase subunit beta isoform X1 [K07209; EC 2.7.11.10]
  STK11 (132422549): (RefSeq) serine/threonine-protein kinase STK11 isoform X1 [K07298; EC 2.7.11.1]
  KRAS (132433553): GTPase KRas [K07827]
  NRAS (132435506): GTPase NRas [K07828]
  GABARAP (132414769): GABA(A) receptor-associated protein [K08341]
  GABARAPL2 (132416788): GABA(A) receptor-associated protein [K08341]
  GABARAPL1 (132433496): GABA(A) receptor-associated protein [K08341]
  ARAF (132418538): (RefSeq) serine/threonine-protein kinase A-Raf isoform X1 [K08845; EC 2.7.11.1]
  PLK2 (132423566): (RefSeq) serine/threonine-protein kinase PLK2 [K08861; EC 2.7.11.21]
  PLK3 (132420295): (RefSeq) serine/threonine-protein kinase PLK3 isoform X1 [K08862; EC 2.7.11.21]
  PLK4 (132425603): (RefSeq) serine/threonine-protein kinase PLK4 isoform X1 [K08863; EC 2.7.11.21]
  CSNK1E (132434077): (RefSeq) casein kinase I isoform X1 [K08960; EC 2.7.11.1]
  FOXG1 (132419590): forkhead box protein G [K09385]
  FOXO3 (132437010): forkhead box protein O3 [K09408]
  CCNG2 (132425388): cyclin G2 [K10146]
  CCND2 (132433424): G1/S-specific cyclin-D2 [K10151]
  FBXO32 (132413251): F-box protein 25/32 [K10305]
  FBXO25 (132417756): F-box protein 25/32 [K10305]
  RAG1 (132429176): (RefSeq) V(D)J recombination-activating protein 1 [K10628; EC 2.3.2.27]
  RAG2 (132429177): recombination-activating protein 2 [K10988]
  SIRT1 (132439983): (RefSeq) NAD-dependent protein deacetylase sirtuin-1 isoform X1 [K11411; EC 2.3.1.286]
  SETD7 (132425780): (RefSeq) histone-lysine N-methyltransferase SETD7 [K11431; EC 2.1.1.364]
  PRMT1 (132416593): (RefSeq) protein arginine N-methyltransferase 1 isoform X1 [K11434; EC 2.1.1.319]
  USP7 (132437995): (RefSeq) ubiquitin carboxyl-terminal hydrolase 7 isoform X1 [K11838; EC 3.4.19.12]
  FOXO4 (132419014): forkhead box protein O4 [K12358]
  SGK1 (132436908): (RefSeq) serine/threonine-protein kinase Sgk1 isoform X1 [K13302; EC 2.7.11.1]
  SGK2 (132437538): (RefSeq) serine/threonine-protein kinase Sgk2 isoform X1 [K13303; EC 2.7.11.1]
  SGK3 (132413048): (RefSeq) serine/threonine-protein kinase Sgk3 isoform X1 [K13304; EC 2.7.11.1]
  TGFB1 (132416473): transforming growth factor beta-1 proprotein isoform X1 [K13375]
  TGFB2 (132415140): transforming growth factor beta-2 proprotein isoform X1 [K13376]
  TGFB3 (132419482): transforming growth factor beta-3 proprotein [K13377]
  HOMER2 (132420696): homer [K15010]
  HOMER3 (132421828): homer [K15010]
  HOMER1 (132423468): homer [K15010]
  BNIP3 (132439513): BCL2/adenovirus E1B 19 kDa protein-interacting protein 3 [K15464]
  BCL6 (132424835): B-cell lymphoma 6 protein [K15618]
  IRS1 (132428330): insulin receptor substrate 1 [K16172]
  RBL2 (132415909): retinoblastoma-like protein 2 [K16332]
  BCL2L11 (132435235): Bcl-2-like protein 11 [K16341]
  132438881: insulin receptor substrate 3 [K17445]
  IRS4 (132418881): insulin receptor substrate 4 [K17446]
  KLF2 (132422940): krueppel-like factor 2 [K17845]
  FOXO6 (132420067): forkhead box protein O6 [K17847]
  AGAP2 (132433824): Arf-GAP with GTPase, ANK repeat and PH domain-containing protein 2 [K17848]
  CCNB2 (132419851): (RefSeq) G2\/mitotic-specific cyclin-B2 [K21770]
  CCNB3 (132417937): (RefSeq) G2\/mitotic-specific cyclin-B3 [K21771]
  SMAD3 (132420878): mothers against decapentaplegic homolog 3 [K23605]
  DEPP1 (132439860): protein DEPP1 [K27679]
